Riboflavin metabolism in Hallella faecis
Subsystem of 2841596.3 (emmamglass/ProbioticsAndWomensHealth), a genome-scale metabolic model of Hallella faecis. It holds 10 reactions and 13 genes.
The model file names no subsystems; reactions are grouped by the subsystem or pathway that their identifiers have in BiGG, VMH, KEGG or MetaCyc, so a group may be only a fragment of its pathway.
Identifiers like hsi:BOX17_08395 are KEGG genes, often of other species, which seem to stand in for this genome's matching genes.

reaction | equation | compartment | EC | gene rule | PMID
5-amino-6-(5-phosphoribitylamino)uracil phosphatase | 5-Amino-6--5-phosphoribitylaminouracil + H2O → 4--1-D-Ribitylamino-5-aminouracil + Phosphate | cytosol | 3.1.3.-, 3.1.3.104 | hsi:BOX17_08395 or bco:Bcell_4192 or erm:EYR00_04730 or lao:AOX59_18145 or pdt:Prede_1689 | -
5-amino-6-(D-ribitylamino)uracil butanedionetransferase | 3-4-dihydroxy-2-butanone4-phosphate + 4--1-D-Ribitylamino-5-aminouracil → 2 H2O + Phosphate + H+ + 6-7-Dimethyl-8--1-D-ribityllumazine | cytosol | 2.5.1.78 | pdt:Prede_2331 | -
6,7-Dimethyl-8-(1-D-ribityl)lumazine:6,7-dimethyl-8-(1-D-ribityl) | 2 6-7-Dimethyl-8--1-D-ribityllumazine + H+ → Riboflavin + 4--1-D-Ribitylamino-5-aminouracil | cytosol | 2.5.1.9 | pru:PRU_1369 | -
ATP:riboflavin 5'-phosphotransferase | ATP + Riboflavin ⇌ ADP + FMN | cytosol | 2.7.1.26 | pdt:Prede_0018 or sbr:SY1_23010 | -
Fmn Hydrolase | H2O + FMN → Riboflavin + Phosphate + H+ | cytosol | 3.1.3.-, 3.1.3.102, 3.1.3.2 | hsi:BOX17_08395 or gps:C427_4072 or erm:EYR00_04730 or pdt:Prede_1689 | -
ATP:FMN adenylyltransferase | ATP + FMN → PPi + FAD | cytosol | 2.7.7.2 | pdt:Prede_0018 or sbr:SY1_23010 | -
5-Amino-6-(5-Phosphoribitylamino)Uracil:Nadp+ 1'-Oxidoreductase | NADP + 5-Amino-6--5-phosphoribitylaminouracil ⇌ NADPH + H+ + 5-Amino-6--5-phosphoribosylaminouracil | cytosol | 1.1.1.193 | pdt:Prede_1206 | -
GTP 7,8-8,9-dihydrolase (diphosphate-forming) | 3 H2O + GTP → PPi + Formate + 3 H+ + 2,5-Diamino-6-(5'-phosphoribosylamino)-4-pyrimidineone | cytosol | 3.5.4.25 | pgb:H744_1c1221 or pdt:Prede_0299 | -
2,5-Diamino-6-hydroxy-4-(5-phosphoribosylamino)-pyrimidine 2-aminohydrolase | 2,5-Diamino-6-(5'-phosphoribosylamino)-4-pyrimidineone + H2O + H+ → 5-Amino-6--5-phosphoribosylaminouracil + NH3 | cytosol | 3.5.4.26 | pdt:Prede_1206 | -
3,4-Dihydroxy-2-butanone 4-phosphate synthase | D-Ribulose5-phosphate → Formate + H+ + 3-4-dihydroxy-2-butanone4-phosphate | cytosol | 4.1.99.12 | pdt:Prede_0299 | -

Genes: hsi:BOX17_08395, bco:Bcell_4192, erm:EYR00_04730, lao:AOX59_18145, pdt:Prede_1689, gps:C427_4072, pru:PRU_1369, pdt:Prede_1206, pdt:Prede_0018, sbr:SY1_23010, pgb:H744_1c1221, pdt:Prede_0299, pdt:Prede_2331